Citric Acid Cycle in Cohaesibacter marisflavi CGMCC 1 9157
Subsystem of EMBL GEMs Cohaesibacter marisflavi CGMCC 1 9157, a genome-scale metabolic model of Cohaesibacter marisflavi CGMCC 1 9157. It holds 10 reactions and 16 genes.
The model file names no subsystems; reactions are grouped by the subsystem or pathway that their identifiers have in BiGG, VMH, KEGG or MetaCyc, so a group may be only a fragment of its pathway.

reaction | equation | compartment | EC | gene rule | PMID
AKGDb: Oxoglutarate dehydrogenase (dihydrolipoamide S-succinyltransferase) | Coenzyme A + S Succinyldihydrolipoamide → Succinyl-CoA + Dihydrolipoamide | cytosol | 2.3.1.61 | WP_090074641.1 | -
SUCOAS: Succinyl-CoA synthetase (ADP-forming) | ATP + Coenzyme A + Succinate ⇌ ADP + Phosphate + Succinyl-CoA | cytosol | 6.2.1.5 | WP_090074638.1 and WP_090074639.1 | -
FUM: Fumarase | Fumarate + H2O ⇌ L-Malate | cytosol | 4.2.1.2 | WP_090068713.1 or WP_090068717.1 | -
MDH: Malate dehydrogenase | L-Malate + Nicotinamide adenine dinucleotide ⇌ H+ + Nicotinamide adenine dinucleotide - reduced + Oxaloacetate | cytosol | 1.1.1.37 | WP_090071738.1 or WP_090074637.1 or WP_090075241.1 | -
CS: Citrate synthase | Acetyl-CoA + H2O + Oxaloacetate → Citrate + Coenzyme A + H+ | cytosol | 2.3.3.3 | WP_090071541.1 | -
ACONT: Aconitase | Citrate ⇌ Isocitrate | cytosol | 4.2.1.3 | WP_090074579.1 | -
ACONTb: Aconitase (half-reaction B, Isocitrate hydro-lyase) | Cis-Aconitate + H2O ⇌ Isocitrate | cytosol | 4.2.1.3 | WP_090074579.1 | -
ICDHyr: Isocitrate dehydrogenase (NADP) | Isocitrate + Nicotinamide adenine dinucleotide phosphate ⇌ 2-Oxoglutarate + CO2 + Nicotinamide adenine dinucleotide phosphate - reduced | cytosol | 1.1.1.42 | WP_090074045.1 | -
ACONTa: Aconitase (half-reaction A, Citrate hydro-lyase) | Citrate ⇌ Cis-Aconitate + H2O | cytosol | 4.2.1.3 | WP_090074579.1 | -
CITL: Citrate lyase | Citrate → Acetate + Oxaloacetate | cytosol | 4.1.3.6 | (WP_090067961.1 and WP_090067965.1 and WP_090074693.1) or (WP_090067961.1 and WP_090067963.1 and WP_090067965.1 and WP_090067967.1) or (WP_090067961.1 and WP_090067965.1 and WP_090067967.1 and WP_090074693.1) | -